Transport, Outer Membrane in Paracoccus alcaliphilus DSM 8512
Subsystem of EMBL GEMs Paracoccus alcaliphilus DSM 8512, a genome-scale metabolic model of Paracoccus alcaliphilus DSM 8512. It holds 20 reactions and 6 genes.
The model file names no subsystems; reactions are grouped by the subsystem or pathway that their identifiers have in BiGG, VMH, KEGG or MetaCyc, so a group may be only a fragment of its pathway.

1. Ketogluconate transport via diffusion  extracellular to periplasm (2DHGLCNtex)
   2-Dehydro-D-gluconate [extracellular space] <-> 2-Dehydro-D-gluconate [periplasm]

2. 3-methylbutanoic acid transport via diffusion (extracellular to periplasm) (3MBtex)
   3-Methylbutanoic acid [extracellular space] <-> 3-Methylbutanoic acid [periplasm]
   Genes: WP_090610404.1 or WP_090610728.1

3. 4-hydroxybenzaldehyde transport via diffusion (extracellular to periplasm) (4HBALDtex)
   4-Hydroxybenzaldehyde [extracellular space] <-> 4-Hydroxybenzaldehyde [periplasm]
   Genes: WP_090610404.1 or WP_090610728.1

4. 4-Hydroxybenzoate transport (extracellular) (4HBZtex)
   4-Hydroxybenzoate [extracellular space] <-> 4-Hydroxybenzoate [periplasm]
   Genes: WP_090610404.1 or WP_090610728.1

5. Adenosine transport via diffusion (extracellular to periplasm) (ADNtex)
   Adenosine [extracellular space] <-> Adenosine [periplasm]

6. Arsenate transporter (extracellular to periplasm) (ASO4tex)
   Arsenate [extracellular space] <-> Arsenate [periplasm]
   Genes: WP_090610404.1 or WP_090610728.1

7. Benzaldehyde transport via diffusion (Extra-organism to periplasm) (BZALtex)
   Benzaldehyde [periplasm] <-> Benzaldehyde [extracellular space]
   Genes: WP_090610404.1 or WP_090610728.1

8. Benzoate transport via diffusion (extracellular to periplasm) (BZtex)
   Benzoate [extracellular space] <-> Benzoate [periplasm]
   Genes: WP_090610404.1 or WP_090610728.1

9. CHOLS LPAREN ex RPAREN (CHOLS_ex)
   Choline sulfate [extracellular space] <-> Choline sulfate [periplasm]

10. Cromate transport via diffusion (extracellular to periplasm) (CRO4tex)
   Chromate [extracellular space] <-> Chromate [periplasm]
   Genes: WP_090610404.1 or WP_090610728.1

11. Guanine transport via diffusion (extracellular to periplasm) (GUAtex)
   Guanine [extracellular space] <-> Guanine [periplasm]
   Genes: WP_090610404.1 or WP_090610728.1

12. 4-hydroxyphenylacetate transport via diffusion (extracellular to periplasm) (HPAtex)
   4-Hydroxyphenylacetate [extracellular space] <-> 4-Hydroxyphenylacetate [periplasm]
   Genes: WP_090610835.1

13. Isobutyrate transport via diffusion (extracellular to periplasm) (IBTtex)
   Isobutyrate [extracellular space] <-> Isobutyrate [periplasm]
   Genes: WP_090610404.1 or WP_090610728.1

14. KDO(2)-lipid IV A transport via vector (periplasm to extracellular) (K2L4Atex)
   KDO(2)-lipid IV(A) [periplasm] -> KDO(2)-lipid IV(A) [extracellular space]

15. Toluene  outer membrane porin transport (TOLtex)
   Toluene [extracellular space] <-> Toluene [periplasm]
   Genes: WP_090610404.1 or WP_090610728.1

16. Uridine transport via diffusion (extracellular to periplasm) (URItex)
   Uridine [extracellular space] <-> Uridine [periplasm]

17. Novobiocin transport via diffusion (extracellular to periplasm) (NOVBCNtex)
   Novobiocin [extracellular space] <-> Novobiocin [periplasm]
   Genes: none (spontaneous)

18. Novobiocin transport via TolC system (NOVBCNtpp)
   H+ [periplasm] + Novobiocin [periplasm] -> H+ [cytosol] + Novobiocin [extracellular space]
   Genes: WP_090610072.1 and WP_090615949.1 and WP_090617891.1

19. Rifampin transport via diffusion (extracellular to periplasm) (RFAMPtex)
   Rifampin [extracellular space] <-> Rifampin [periplasm]
   Genes: none (spontaneous)

20. Rifampin transport via TolC system (RFAMPtpp)
   H+ [periplasm] + Rifampin [periplasm] -> H+ [cytosol] + Rifampin [extracellular space]
   Genes: WP_090610072.1 and WP_090615949.1 and WP_090617891.1

Genes: WP_090610404.1, WP_090610728.1, WP_090610835.1, WP_090610072.1, WP_090615949.1, WP_090617891.1